Cobalamin transport and metabolism - Parus major (Great Tit)
KEGG pathway pmaj04980
Organism: Parus major (Great Tit) (Eukaryotes > Animals > Birds > Passeriformes)
Projected from a reference pathway through KEGG orthologs, so not all of it need apply to this organism.
Class: Organismal Systems > Digestive system

[Interactions and regulation (reference wiring, genes placed by orthology)]
* ZNF143/ZNF76 is linked to THAP11 (relation type not given).
* MMAB activates Cob(II)alamin by binding.
* Cobamide coenzyme activates MMUT.
* Cobamide coenzyme binds MMAA.
* MMAA binds MMUT.
* 107206175 [CBLIF] binds Cyanocobalamin/Methylcobalamin/Cobamide coenzyme.
* TCN2 binds Cyanocobalamin/Methylcobalamin/Cobamide coenzyme.
* TCN2 dissociates from Cyanocobalamin/Methylcobalamin/Cobamide coenzyme.
* Hydroxocobalamin/Cyanocobalamin/Methylcobalamin activates MMACHC by binding.
* Cob(II)alamin binds MMADHC.
* Cob(II)alamin activates MMADHC by binding.
* MMADHC changes state to Cob(II)alamin.
* [Methionine synthase]-cob(II)alamin activates MTRR by binding.

[Genes]
* 107206175: cobalamin binding intrinsic factor-like isoform X1 [K14615]
* TCN2 (107211886): transcobalamin-2 [K14619]
* LMBRD1 (107202178): probable lysosomal cobalamin transporter isoform X1 [K14617]
* ABCD4 (107205890): ATP-binding cassette sub-family D member 4 isoform X1 [K05678; EC 7.6.2.8]
* MMACHC (107208008): methylmalonic aciduria and homocystinuria type C protein [K14618; EC 1.16.1.6, 2.5.1.151]
* MMADHC (107207741): methylmalonic aciduria and homocystinuria type D protein, mitochondrial [K26006]
* MMAB (107211458): corrinoid adenosyltransferase [K00798; EC 2.5.1.17]
* MMAA (107203093): methylmalonic aciduria type A protein, mitochondrial [K07588; EC 3.6.5.-]
* MMUT (107201755): methylmalonyl-CoA mutase, mitochondrial isoform X1 [K01847; EC 5.4.99.2]
* MTRR (107200311): methionine synthase reductase [K00597; EC 1.16.1.8]
* MTR (107202159): methionine synthase isoform X1 [K00548; EC 2.1.1.13]
* ZNF143 (107205639): zinc finger protein 143 isoform X1 [K20828]
* ZNF76 (107214895): zinc finger protein 76 [K20828]
* THAP11 (107209708): THAP domain-containing protein 11 [K23211]
* PRDX1 (107208009): peroxiredoxin-1 [K13279; EC 1.11.1.24]
